One subsystem of AGORA2 Cellulomonas timonensis DSM 100699, a genome-scale metabolic model of Cellulomonas timonensis DSM 100699, version 2.01: 14 reactions and 9 genes.

1. acetyl-CoA C-acyltransferase (butanoyl-CoA) (r), EC 2.3.1.16
   Acetyl-CoA + Butanoyl-CoA <-> 3-Oxohexanoyl-CoA + CoA  (cytosol)
   Genes: (BN3788_RS16210 or BN3788_RS17500 or BN3788_RS16235 or BN3788_RS12720 or BN3788_RS13655) or (BN3788_RS16210 or BN3788_RS16235 or BN3788_RS13655)
   MetaNetX MNXR343

2. acetyl-CoA C-acyltransferase (hexanoyl-CoA) (r), EC 2.3.1.16
   Acetyl-CoA + Hexanoyl-CoA (n-C6:0CoA) <-> 3-Oxooctanoyl-CoA + CoA  (cytosol)
   Genes: BN3788_RS16210 or BN3788_RS16235 or BN3788_RS12720 or BN3788_RS17500 or BN3788_RS13655
   MetaNetX MNXR344

3. acetyl-CoA C-acyltransferase (octanoyl-CoA) (r), EC 2.3.1.16
   Acetyl-CoA + Octanoyl-CoA (n-C8:0CoA) <-> 3-Oxodecanoyl-CoA + CoA  (cytosol)
   Genes: (BN3788_RS13655 or BN3788_RS16210 or BN3788_RS17500 or BN3788_RS12720 or BN3788_RS16235) or (BN3788_RS16210 or BN3788_RS16235 or BN3788_RS12720 or BN3788_RS17500 or BN3788_RS13655)
   MetaNetX MNXR345

4. acetyl-CoA C-acyltransferase (decanoyl-CoA) (r), EC 2.3.1.16
   Acetyl-CoA + Decanoyl-CoA (n-C10:0CoA) <-> 3-Oxododecanoyl-CoA + CoA  (cytosol)
   Genes: (BN3788_RS13655 or BN3788_RS12720 or BN3788_RS16235 or BN3788_RS17500 or BN3788_RS16210) or (BN3788_RS13655 or BN3788_RS12720 or BN3788_RS16235 or BN3788_RS17500 or BN3788_RS16210)
   MetaNetX MNXR346

5. acetyl-CoA C-acyltransferase (dodecanoyl-CoA) (r), EC 2.3.1.16
   Acetyl-CoA + Dodecanoyl-CoA (n-C12:0CoA) <-> 3-Oxotetradecanoyl-CoA + CoA  (cytosol)
   Genes: (BN3788_RS16235 or BN3788_RS12720 or BN3788_RS17500 or BN3788_RS16210 or BN3788_RS13655) or (BN3788_RS13655 or BN3788_RS12720 or BN3788_RS16235 or BN3788_RS17500 or BN3788_RS16210)
   MetaNetX MNXR347

6. acetyl-CoA C-acyltransferase (tetradecanoyl-CoA) (r), EC 2.3.1.16
   Acetyl-CoA + Tetradecanoyl-CoA (n-C14:0CoA) <-> 3-oxopalmitoyl-CoA(4-) + CoA  (cytosol)
   Genes: BN3788_RS17500 or BN3788_RS12720 or BN3788_RS16235 or BN3788_RS16210 or BN3788_RS13655
   MetaNetX MNXR348

7. Acetyl Coenzyme A Carboxylase, EC 6.4.1.2
   Acetyl-CoA + ATP + Bicarbonate -> ADP + H+ + Malonyl-CoA + phosphate  (cytosol)
   Genes: BN3788_RS08775 or BN3788_RS08775
   Rhea 11311; KEGG R00742; MetaNetX MNXR95219

8. Malonyl Coenzyme A-Acp Transacylase, EC 2.3.1.85
   acyl carrier protein + Malonyl-CoA <-> CoA + Malonyl-[acyl-carrier protein]  (cytosol)
   Genes: BN3788_RS14890 or BN3788_RS14880
   MetaNetX MNXR35619

9. Acetyl Coenzyme A Acp Transacylase, EC 2.3.1.38
   acyl carrier protein + Acetyl-CoA <-> Acetyl-ACP + CoA  (cytosol)
   Genes: BN3788_RS14880
   MetaNetX MNXR35617

10. fatty-acid-CoA thioesterase (dodecanoate), EC 3.1.2.2
   Dodecanoyl-CoA (n-C12:0CoA) + H2O -> CoA + laurate + H+  (cytosol)
   Genes: BN3788_RS00655

11. fatty-acid-CoA thioesterase (tetradecenoate)
   H2O + Tetradecenoyl-CoA (n-C14:1CoA) -> CoA + H+ + tetradecenoate (n-C14:1)  (cytosol)
   Genes: BN3788_RS00655

12. fatty-acid-CoA thioesterase (hexadecanoate), EC 3.1.2.2, 3.1.2.22
   H2O + Palmitoyl-CoA (n-C16:0CoA) -> CoA + H+ + Hexadecanoate (n-C16:0)  (cytosol)
   Genes: BN3788_RS00655
   Rhea 16648; KEGG R01274; MetaNetX MNXR99131

13. fatty-acid-CoA thioesterase (octadecanoate), EC 3.1.2.2
   H2O + Stearoyl-CoA (n-C18:0CoA) -> CoA + H+ + octadecanoate (n-C18:0)  (cytosol)
   Genes: BN3788_RS00655
   Rhea 30142; KEGG R08174; MetaNetX MNXR99133

14. fatty-acid-CoA thioesterase (tetradecanoate), EC 3.1.2.2
   H2O + Tetradecanoyl-CoA (n-C14:0CoA) -> CoA + H+ + tetradecanoate (n-C14:0)  (cytosol)
   Genes: BN3788_RS00655

Subsystem: Fatty acid oxidation